Organism: Daucus carota
Source: MapMan bin assignment (PLAZA 5.0)

Genes assigned to this bin (2):
- DCAR_009476
- DCAR_022624

MapMan bin: Cell wall organisation > hemicellulose > heteromannan > biosynthesis > mannan biosynthesis accessory protein
Identifier: 21.2.3.1.2
Parent bin: Cell wall organisation > hemicellulose > heteromannan > biosynthesis
